Protein translocation > nucleus > nucleocytoplasmic transport > nuclear transport receptor activities > import karyopherin (IMB5)
Spirodela polyrhiza, MapMan bin assignment (MapMan store resource 545)

Identifier: 23.5.2.1.5
Parent bin: Protein translocation > nucleus > nucleocytoplasmic transport > nuclear transport receptor activities

Genes assigned to this bin (1):
- spipo5g0023600
